Pathway: Glycerolipid metabolism - Paenibacillus konkukensis
KEGG pathway pkp00561
Organism: Paenibacillus konkukensis (Prokaryotes > Bacteria > Bacilli > Paenibacillus)
The steps and any description are KEGG's general ones. This genome's genes are matched to them by orthology.
Class: Metabolism > Lipid metabolism

Reactions
* 1-Acyl-sn-glycerol 3-phosphate => Phosphatidate. Phosphatidate + CoA <=> 1-Acyl-sn-glycerol 3-phosphate + Acyl-CoA (R02241, EC 2.3.1.51). Catalysed by 1-acyl-sn-glycerol-3-phosphate acyltransferase: plsC (SK3146_01104).
* Glycerol => sn-Glycerol 3-phosphate. ATP + Glycerol <=> ADP + sn-Glycerol 3-phosphate (R00847, EC 2.7.1.30). Catalysed by glycerol kinase: glpK_1 (SK3146_01483), glpK_2 (SK3146_05806).
* Acyl phosphate + sn-Glycerol 3-phosphate => 1-Acyl-sn-glycerol 3-phosphate. Acyl phosphate + sn-Glycerol 3-phosphate <=> 1-Acyl-sn-glycerol 3-phosphate + Orthophosphate (R12241, EC 2.3.1.275). Catalysed by acyl phosphate:glycerol-3-phosphate acyltransferase: plsY (SK3146_01097).
* 1,2-Diacyl-sn-glycerol => Phosphatidate. ATP + 1,2-Diacyl-sn-glycerol <=> ADP + Phosphatidate (R02240, EC 2.7.1.107). Catalysed by diacylglycerol kinase (ATP): dgkA (SK3146_06295); diacylglycerol kinase (ATP): dagK (SK3146_04615).
* 1,2-Diacyl-sn-glycerol => 3-D-Glucosyl-1,2-diacylglycerol. UDP-glucose + 1,2-Diacyl-sn-glycerol <=> UDP + 3-D-Glucosyl-1,2-diacylglycerol (R02689, EC 2.4.1.315). Catalysed by processive 1,2-diacylglycerol beta-glucosyltransferase: ugtP_1 (SK3146_03100), ugtP_2 (SK3146_03992).
* 3-D-Glucosyl-1,2-diacylglycerol => Diglucosyldiacylglycerol. 3-D-Glucosyl-1,2-diacylglycerol + UDP-glucose <=> Diglucosyldiacylglycerol + UDP (R04377, EC 2.4.1.315). Catalysed by processive 1,2-diacylglycerol beta-glucosyltransferase: ugtP_1, ugtP_2.
* Diglucosyldiacylglycerol => Glycerophosphoglycoglycerolipid. Phosphatidylglycerol + Diglucosyldiacylglycerol <=> 1,2-Diacyl-sn-glycerol + Glycerophosphoglycoglycerolipid (R05081, EC 2.7.8.20). Catalysed by lipoteichoic acid synthase: ltaS1_1 (SK3146_03156).
* Digalactosyl-diacylglycerol => 1,2-Diacyl-3-beta-D-galactosyl-sn-glycerol. Digalactosyl-diacylglycerol + H2O <=> 1,2-Diacyl-3-beta-D-galactosyl-sn-glycerol + D-Galactose (R04470, EC 3.2.1.22). Catalysed by alpha-galactosidase: melA_1 (SK3146_00915), melA_2 (SK3146_02043); alpha-galactosidase: rafA_1 (SK3146_01760), rafA_2 (SK3146_01764).
* alpha-Kojibiosyldiacylglycerol => Glycerophosphoglycoglycerolipid. Phosphatidylglycerol + alpha-Kojibiosyldiacylglycerol <=> 1,2-Diacyl-sn-glycerol + Glycerophosphoglycoglycerolipid (R10849, EC 2.7.8.20). Catalysed by lipoteichoic acid synthase: ltaS1_1.
* Glycerone => Glycerone phosphate. Phosphoenolpyruvate + Glycerone <=> Pyruvate + Glycerone phosphate (R01012, EC 2.7.1.121). Catalysed by phosphoenolpyruvate---glycerone phosphotransferase subunit DhaK: dhaK (SK3146_02877); phosphoenolpyruvate---glycerone phosphotransferase subunit DhaL: dhaL (SK3146_02876).
* D-Glycerate => 2-Phospho-D-glycerate. D-Glycerate + ATP <=> 2-Phospho-D-glycerate + ADP (R08572, EC 2.7.1.165). Catalysed by glycerate 2-kinase: glxK (SK3146_00677).
* Acyl-[acyl-carrier protein] => Acyl phosphate. Acyl-[acyl-carrier protein] + Orthophosphate <=> Acyl phosphate + Acyl-carrier protein (R12240, EC 2.3.1.274). Catalysed by phosphate acyltransferase: plsX (SK3146_06594).
